Organism: Aristophania vespae. Proteins placed by automatic annotation (unreviewed entries).

Sub-pathway: dimethylallyl diphosphate from (2E)-4-hydroxy-3-methylbutenyl diphosphate
Step 1 of 1: 4-hydroxy-3-methylbut-2-enyl diphosphate reductase (EC 1.17.7.4). Genes: ispH (GT348_05415, A0A6P1NAS9)
  dimethylallyl diphosphate + 2 oxidized [2Fe-2S]-[ferredoxin] + H2O = (2E)-4-hydroxy-3-methylbut-2-enyl diphosphate + 2 reduced [2Fe-2S]-[ferredoxin] + 2 H(+) [RHEA:24825]
  isopentenyl diphosphate + 2 oxidized [2Fe-2S]-[ferredoxin] + H2O = (2E)-4-hydroxy-3-methylbut-2-enyl diphosphate + 2 reduced [2Fe-2S]-[ferredoxin] + 2 H(+) [RHEA:24488]

Pathway: dimethylallyl diphosphate biosynthesis (isoprenoid biosynthesis) in Aristophania vespae.
